One subsystem of Path2Models BMID000000141559, a genome-scale metabolic model of Aerococcus urinae (strain ACS-120-V-Col10a): 17 reactions and 25 genes.
The model assigns no subsystems; reactions are grouped by the KEGG pathway of their KEGG reaction, so a group may be only a fragment of its pathway. Arrows are two-way because the pipeline did not curate directions.

1. UDP-N-acetylmuramoyl-L-alanyl-D-glutamyl-meso-2,6-diaminoheptanedioate:D-alanyl-D-alanine ligase(ADP-forming), EC 6.3.2.10, 6.3.2.15
   H(+) + UDP-N-acetylmuramoyl-L-alanyl-D-glutamyl-6-carboxy-L-lysyl-D-alanyl-D-alanine + ADP + phosphate ⇌ UDP-N-acetylmuramoyl-L-alanyl-D-gamma-glutamyl-meso-2,6-diaminoheptanedioate(4-) + ATP + D-alanyl-D-alanine  (intracellular)
   Genes: HMPREF9243_0462 or MetaCyc_GI3R_459_MONOMER

2. D-alanine:D-alanine ligase (ADP-forming), EC 6.3.2.4
   H(+) + D-alanyl-D-alanine + ADP + phosphate ⇌ 2 D-alanine zwitterion + ATP  (intracellular)
   Genes: HMPREF9243_0461 or MetaCyc_GI3R_458_MONOMER

3. UDP-N-acetylmuramoyl-L-alanyl-D-glutamyl-L-lysine:alanyl-D-alanine ligase (ADP-forming), EC 6.3.2.10
   H(+) + ADP + UDP-N-acetyl-alpha-D-muramoyl-L-alanyl-gamma-D-glutamyl-L-lysyl-D-alanyl-D-alanine + phosphate ⇌ ATP + D-alanyl-D-alanine + UDP-N-acetylmuramoyl-L-alanyl-D-gamma-glutamyl-L-lysine(3-)  (intracellular)
   Genes: HMPREF9243_0462

4. UDP-N-acetylmuramoyl-L-alanyl-D-glutamate:L-lysine gamma-ligase (ADP-forming), EC 6.3.2.7
   H(+) + ADP + UDP-N-acetylmuramoyl-L-alanyl-D-gamma-glutamyl-L-lysine(3-) + phosphate ⇌ ATP + L-lysinium(1+) + UDP-N-acetylmuramoyl-L-alanyl-D-glutamate(4-)  (intracellular)
   Genes: MetaCyc_GI3R_1421_MONOMER

5. UDP-N-acetylmuramoyl-L-alanyl-D-glutamate:(L)-meso-2,6-diaminoheptanedioate gamma-ligase (ADP-forming), EC 6.3.2.13
   H(+) + UDP-N-acetylmuramoyl-L-alanyl-D-gamma-glutamyl-meso-2,6-diaminoheptanedioate(4-) + ADP + phosphate ⇌ ATP + meso-2,6-diaminopimelic acid dizwitterion + UDP-N-acetylmuramoyl-L-alanyl-D-glutamate(4-)  (intracellular)
   Genes: HMPREF9243_1269 or HMPREF9243_1438 or MetaCyc_GI3R_1421_MONOMER

6. UDP-N-acetylmuramoyl-L-alanine:D-glutamate ligase(ADP-forming), EC 6.3.2.9
   H(+) + ADP + phosphate + UDP-N-acetylmuramoyl-L-alanyl-D-glutamate(4-) ⇌ UDP-N-acetylmuramoyl-L-alaninate(3-) + ATP + D-glutamate  (intracellular)
   Genes: HMPREF9243_1418 or MetaCyc_GI3R_1401_MONOMER

7. UDP-N-acetylmuramate:L-alanine ligase (ADP-forming), EC 6.3.2.8
   H(+) + UDP-N-acetylmuramoyl-L-alaninate(3-) + ADP + phosphate ⇌ ATP + L-alanine zwitterion + UDP-N-acetyl-alpha-D-muramate  (intracellular)
   Genes: HMPREF9243_0659 or MetaCyc_GI3R_656_MONOMER

8. UDP-N-acetylmuramate:NADP+ oxidoreductase, EC 1.1.1.158
   H(+) + NADH(2-) + UDP-N-acetyl-3-O-(1-carboxylatovinyl)-alpha-D-glucosamine ⇌ UDP-N-acetyl-alpha-D-muramate + NAD(+)  (intracellular)
   Genes: HMPREF9243_0693

9. UDP-N-acetylmuramate:NADP+ oxidoreductase, EC 1.1.1.158
   H(+) + UDP-N-acetyl-3-O-(1-carboxylatovinyl)-alpha-D-glucosamine + NADPH ⇌ NADP(+) + UDP-N-acetyl-alpha-D-muramate  (intracellular)
   Genes: HMPREF9243_0693 or MetaCyc_GI3R_688_MONOMER

10. undecaprenyl-diphosphate phosphohydrolase, EC 3.6.1.27
   H2O + Undecaprenyl diphosphate ⇌ H(+) + ditrans,octacis-undecaprenyl phosphate + phosphate  (intracellular)
   Genes: HMPREF9243_1272 or MetaCyc_GI3R_1257_MONOMER

11. UDPMurAc(oyl-L-Ala-D-gamma-Glu-L-Lys-D-Ala-D-Ala):undecaprenyl-phosphate phospho-N-acetylmuramoyl-pentapeptide-transferase, EC 2.7.8.13
   undecaprenyldiphosphonato-N-acetylmuramoyl-L-alanyl-D-gamma-glutamyl-L-lysyl-D-alanyl-D-alanine + UMP(2-) ⇌ UDP-N-acetyl-alpha-D-muramoyl-L-alanyl-gamma-D-glutamyl-L-lysyl-D-alanyl-D-alanine + ditrans,octacis-undecaprenyl phosphate  (intracellular)
   Genes: HMPREF9243_1419

12. UDP-N-acetylmuramoyl-L-alanyl-gamma-D-glutamyl-meso-2,6-diaminopimeloyl-D-alanyl-D-alanine:undecaprenyl-phosphate phospho-N-acetylmuramoyl-pentapeptide-transferase, EC 2.7.8.13
   UDP-N-acetylmuramoyl-L-alanyl-D-glutamyl-6-carboxy-L-lysyl-D-alanyl-D-alanine + ditrans,octacis-undecaprenyl phosphate ⇌ N-acetylmuramoyl-L-alanyl-D-glutamyl-meso-2,6-diaminopimelyl-D-alanyl-D-alanine-diphosphoundecaprenol + UMP(2-)  (intracellular)
   Genes: HMPREF9243_1419 or MetaCyc_GI3R_1402_MONOMER

13. UDP-N-acetyl-D-glucosamine:undecaprenyl-diphospho-N-acetylmuramoyl-L-alanyl-gamma-D-glutamyl-meso-2,6-diaminopimeloyl-D-alanyl-D-alanine 4-beta-N-acetylglucosaminlytransferase, EC 2.4.1.227
   H(+) + N-acetylmuramoyl-L-alanyl-D-glutamyl-meso-2,6-diaminopimelyl-D-alanyl-D-alanine-diphosphoundecaprenyl-N-acetylglucosamine + UDP ⇌ N-acetylmuramoyl-L-alanyl-D-glutamyl-meso-2,6-diaminopimelyl-D-alanyl-D-alanine-diphosphoundecaprenol + UDP-N-acetyl-alpha-D-glucosamine(2-)  (intracellular)
   Genes: HMPREF9243_1417 or MetaCyc_GI3R_1400_MONOMER

14. Phosphoenolpyruvate:UDP-N-acetyl-D-glucosamine 1-carboxyvinyl-transferase, EC 2.5.1.7
   UDP-N-acetyl-alpha-D-glucosamine(2-) + phosphoenolpyruvate ⇌ UDP-N-acetyl-3-O-(1-carboxylatovinyl)-alpha-D-glucosamine + phosphate  (intracellular)
   Genes: HMPREF9243_0455 or HMPREF9243_1261 or MetaCyc_GI3R_452_MONOMER or MetaCyc_GI3R_1246_MONOMER

15. UDP-N-acetyl-D-glucosamine:N-acetyl-alpha-D-muramyl(oyl-L-Ala-gamma-D-Glu-L-Lys-D-Ala-D-Ala)-diphosphoundecaprenol 4-beta-N-acetylglucosaminlytransferase, EC 2.4.1.227
   H(+) + undecaprenyldiphosphonato-N-acetyl-(N-acetylglucosaminyl)muramoyl-L-alanyl-gamma-D-glutamyl-L-lysyl-D-alanyl-D-alanine + UDP ⇌ undecaprenyldiphosphonato-N-acetylmuramoyl-L-alanyl-D-gamma-glutamyl-L-lysyl-D-alanyl-D-alanine + UDP-N-acetyl-alpha-D-glucosamine(2-)  (intracellular)
   Genes: HMPREF9243_1417 or MetaCyc_GI3R_1400_MONOMER

16. glycyl-tRNA:undecaprenyl-diphospho-N-acetylmuramoyl-(N-acetylglucosamine)-L-alanyl-D-isoglutaminyl-L-lysyl-D-alanyl-D-alanine N6-glycyltransferase, EC 2.3.2.16
   undecaprenyldiphospho-N-acetyl-(N-acetylglucosaminyl)muramoyl-L-alanyl-D-isoglutaminyl-L-lysyl-D-alanyl-D-alanine + glycyl-tRNA(Gly) ⇌ undecaprenyldiphospho-N-acetyl-(N-acetylglucosaminyl)muramoyl-L-alanyl-D-isoglutaminyl-(glycyl)-L-lysyl-D-alanyl-D-alanine + tRNA(Gly)  (intracellular)
   Genes: HMPREF9243_0081

17. L-alanyl-tRNA:undecaprenyl-diphospho-N-acetylmuramoyl-(N-acetylglucosamine)-L-alanyl-gamma-D-glutamyl-L-lysyl-(L-alanyl)-D-alanyl-D-alanine alanyltransferase, EC 2.3.2.-
   Undecaprenyl-diphospho-N-acetylmuramoyl-(N-acetylglucosamine)-L-alanyl-gamma-D-glutamyl-L-lysyl-(L-alanyl-L-alanyl)-D-alanyl-D-alanine + tRNA(Ala) ⇌ Undecaprenyl-diphospho-N-acetylmuramoyl-(N-acetylglucosamine)-L-alanyl-gamma-D-glutamyl-L-lysyl-(L-alanyl)-D-alanyl-D-alanine + Ala-tRNA(Ala)  (intracellular)
   Genes: HMPREF9243_1543

Subsystem: Peptidoglycan biosynthesis